Vitamin B6 metabolism in Bacteroides xylanisolvens ERR2221366
Subsystem of AGORA2 Bacteroides xylanisolvens ERR2221366, a genome-scale metabolic model of Bacteroides xylanisolvens ERR2221366, version 2.01. It holds 13 reactions and 8 genes.

1. Erythrose 4-phosphate dehydrogenase, EC 1.2.1.72
   D-Erythrose 4-phosphate + Water + Nicotinamide adenine dinucleotide <-> 4-Phospho-D-erythronate + 2 proton + Nicotinamide adenine dinucleotide - reduced  (cytosol)
   Genes: ERR2221366.contigs.RAST.CDS.4798

2. Erythronate 4-phosphate (4per) dehydrogenase, EC 1.1.1.290
   4-Phospho-D-erythronate + Nicotinamide adenine dinucleotide <-> proton + Nicotinamide adenine dinucleotide - reduced + 2-Oxo-3-hydroxy-4-phosphobutanoate  (cytosol)
   Genes: ERR2221366.contigs.RAST.CDS.3846

3. O-Phospho-4-hydroxy-L-threonine:2-oxoglutarate aminotransferase, EC 2.6.1.52
   L-glutamate + 2-Oxo-3-hydroxy-4-phosphobutanoate <-> 2-Oxoglutarate + O-Phospho-4-hydroxy-L-threonine  (cytosol)
   Genes: ERR2221366.contigs.RAST.CDS.2348

4. 4-Hydroxy-L-threonine synthase, EC 4.2.3.1
   Water + O-Phospho-4-hydroxy-L-threonine -> 4-Hydroxy-L-threonine + hydrogenphosphate  (cytosol)
   Genes: ERR2221366.contigs.RAST.CDS.724

5. NAD-dependent threonine 4-phosphate dehydrogenase, EC 1.1.1.262
   Nicotinamide adenine dinucleotide + O-Phospho-4-hydroxy-L-threonine <-> 2-Amino-3-oxo-4-phosphonooxybutyrate + proton + Nicotinamide adenine dinucleotide - reduced  (cytosol)
   Genes: ERR2221366.contigs.RAST.CDS.660

6. pyridoxine 5-phosphate synthase, EC 2.6.99.2
   3-Amino-2-oxopropyl phosphate + 1-deoxy-D-xylulose 5-phosphate -> 2 Water + proton + Pyridoxine 5-phosphate + hydrogenphosphate  (cytosol)
   Genes: ERR2221366.contigs.RAST.CDS.4943

7. Pyridoxine 5-Phosphate Oxidase, EC 1.4.3.5
   O2 + Pyridoxine 5-phosphate -> Hydrogen peroxide + Pyridoxal 5-phosphate  (cytosol)
   Genes: ERR2221366.contigs.RAST.CDS.324

8. pyridoxine 5-phosphate oxidase (anaerboic, EC 1.4.3.5
   Nicotinamide adenine dinucleotide + Pyridoxine 5-phosphate -> proton + Nicotinamide adenine dinucleotide - reduced + Pyridoxal 5-phosphate  (cytosol)

9. Pyridoxine biosynthesis glutamine amidotransferase, EC 2.4.2.-
   Glyceraldehyde 3-phosphate + L-glutamine + D-ribulose 5-phosphate(2-) -> L-glutamate + 3 Water + proton + hydrogenphosphate + Pyridoxal 5-phosphate  (cytosol)

10. Pyridoxamine Kinase, EC 2.7.1.35
   ATP + Pyridoxamine -> ADP + proton + Pyridoxamine 5-phosphate  (cytosol)
   Genes: ERR2221366.contigs.RAST.CDS.2448

11. Pyridoxamine 5-Phosphate Oxidase, EC 1.4.3.5
   Water + O2 + Pyridoxamine 5-phosphate -> Hydrogen peroxide + Ammonium + Pyridoxal 5-phosphate  (cytosol)
   Genes: ERR2221366.contigs.RAST.CDS.324

12. Pyridoxal Kinase, EC 2.7.1.35
   ATP + Pyridoxal -> ADP + proton + Pyridoxal 5-phosphate  (cytosol)
   Genes: ERR2221366.contigs.RAST.CDS.2448

13. Pyridoxine Kinase, EC 2.7.1.35
   ATP + Pyridoxine -> ADP + proton + Pyridoxine 5-phosphate  (cytosol)
   Genes: ERR2221366.contigs.RAST.CDS.2448